Myo-inositol biosynthesis in Callaeas wilsoni

Class: Polyol metabolism. Proteins placed by automatic annotation (unreviewed entries).

Sub-pathway: myo-inositol from D-glucose 6-phosphate
Step 1 of 2: inositol-3-phosphate synthase (EC 5.5.1.4). Genes: Isyna1a (CALWIL_R14910, A0A7L4KWJ6)
  D-glucose 6-phosphate = 1D-myo-inositol 3-phosphate [RHEA:10716]
Step 2 of 2: inositol-phosphate phosphatase (EC 3.1.3.25). Genes: Impa2 (CALWIL_R03527, A0A7L4LIU9)
  a myo-inositol phosphate + H2O = myo-inositol + phosphate [RHEA:24056]

Not placed at a step:
Other members. Genes: Impa1 (CALWIL_R01600, A0A7L4L2I7)
